Caprolactam degradation - Actinosynnema pretiosum
KEGG pathway apre00930
Organism: Actinosynnema pretiosum (Prokaryotes > Bacteria > Actinomycetota > Actinosynnema)
Derived from the reference map by orthology, which does not show that the pathway is active here.
Class: Metabolism > Xenobiotics biodegradation and metabolism

Reactions:
- epsilon-Caprolactone => 6-Hydroxyhexanoic acid. epsilon-Caprolactone + H2O <=> 6-Hydroxyhexanoic acid (R03751, EC 3.1.1.83). Catalysed by epsilon-lactone hydrolase: CNX65_19540.
- 5-Carboxy-2-pentenoyl-CoA => (3S)-3-Hydroxyadipyl-CoA. 5-Carboxy-2-pentenoyl-CoA + H2O <=> (3S)-3-Hydroxyadipyl-CoA (R06942, EC 4.2.1.17). Catalysed by enoyl-CoA hydratase: CNX65_32840, CNX65_29855; 3-hydroxyacyl-CoA dehydrogenase / enoyl-CoA hydratase / 3-hydroxybutyryl-CoA epimerase: CNX65_21880, CNX65_27770.
- (3S)-3-Hydroxyadipyl-CoA => 3-Oxoadipyl-CoA. (3S)-3-Hydroxyadipyl-CoA + NAD+ <=> 3-Oxoadipyl-CoA + NADH + H+ (R06941, EC 1.1.1.35). Catalysed by 3-hydroxyacyl-CoA dehydrogenase / enoyl-CoA hydratase / 3-hydroxybutyryl-CoA epimerase: CNX65_21880, CNX65_27770.
- Cyclohexyl isocyanide => N-Cyclohexylformamide. N-Cyclohexylformamide <=> Cyclohexyl isocyanide + H2O (R05771, EC 4.2.1.103). Catalysed by cyclohexyl-isocyanide hydratase: CNX65_21610.
